# Cell wall organisation > hemicellulose > xylan > modification and degradation > xylan O-acetyltransferase (XOAT)

Organism: Spirodela polyrhiza
Source: MapMan bin assignment (MapMan store resource 545)

Genes assigned to this bin (4):
- spipo23g0041200
- spipo23g0041100
- spipo23g0037000
- spipo6g0062700

Identifier: 21.2.2.2.2
Parent bin: Cell wall organisation > hemicellulose > xylan > modification and degradation
